UDP-alpha-D-glucuronate biosynthesis in Sorangium cellulosum So ce56

Class: Nucleotide-sugar biosynthesis. Proteins placed by automatic annotation (unreviewed entries).

Sub-pathway: UDP-alpha-D-glucuronate from UDP-alpha-D-glucose
Step 1 of 1: UDP-glucose 6-dehydrogenase (EC 1.1.1.22). Genes: rkpK (sce2793, A9GB39)
  UDP-alpha-D-glucose + 2 NAD(+) + H2O = UDP-alpha-D-glucuronate + 2 NADH + 3 H(+) [RHEA:23596]
